AGORA2 Turicibacter sanguinis ERR1022463: Propanoate metabolism
Organism: Turicibacter sanguinis ERR1022463
3 reactions and 3 genes.

reaction | equation | compartment | EC | gene rule | PMID
OBTFL: 2-Oxobutanoate formate lyase | 2-Oxobutanoate + Coenzyme A -> Formate + Propanoyl-CoA | cytosol | 2.3.1.54 | ERR1022463.contigs.RAST.CDS.960 | -
PTA2: Phosphate acetyltransferase | hydrogenphosphate + Propanoyl-CoA -> Coenzyme A + Propanoyl phosphate | cytosol | 2.3.1.8 | ERR1022463.contigs.RAST.CDS.947 | -
PPAKr: Propionate kinase | ADP + Propanoyl phosphate <-> ATP + Propionate | cytosol | 2.7.2.1 | ERR1022463.contigs.RAST.CDS.1194 | -

Genes: ERR1022463.contigs.RAST.CDS.960, ERR1022463.contigs.RAST.CDS.1194, ERR1022463.contigs.RAST.CDS.947